Organism: Eucalyptus grandis
Source: MapMan bin assignment (MapMan 3, Phytozome 201)

Transaldolase (1):
- LOC104416274 (transaldolase)

Ribose 5-phosphate isomerase (4):
EUGRSUZ_H04380, EUGRSUZ_L03383, LOC104441239, XM_030623755.1

MapMan bin: OPP > non-reductive PP
Identifier: 7.2
Parent bin: OPP
Child terms with annotated genes: OPP > non-reductive PP > transaldolase (1); OPP > non-reductive PP > ribose 5-phosphate isomerase (4)
